L-proline biosynthesis in Corynebacterium incognitum

Class: Amino-acid biosynthesis. Proteins placed by automatic annotation (unreviewed entries).

Sub-pathway: L-glutamate 5-semialdehyde from L-glutamate
Step 1 of 2: glutamate 5-kinase (EC 2.7.2.11). Genes: proB (H0194_03085, A0A7G7CR04)
  L-glutamate + ATP = L-glutamyl 5-phosphate + ADP [RHEA:14877]
Step 2 of 2: glutamate-5-semialdehyde dehydrogenase (EC 1.2.1.41). Genes: proA (H0194_03075, A0A7G7CR02)
  L-glutamate 5-semialdehyde + phosphate + NADP(+) = L-glutamyl 5-phosphate + NADPH + H(+) [RHEA:19541]

Sub-pathway: L-proline from L-glutamate 5-semialdehyde
Step 1 of 1: pyrroline-5-carboxylate reductase (EC 1.5.1.2). Genes: proC (H0194_06960, A0A7G7CML3)
  L-proline + NAD(+) = (S)-1-pyrroline-5-carboxylate + NADH + 2 H(+) [RHEA:14105]
  L-proline + NADP(+) = (S)-1-pyrroline-5-carboxylate + NADPH + 2 H(+) [RHEA:14109]
